Organism: Oryza sativa ssp. indica
Source: MapMan bin assignment (PLAZA 5.0)

Genes assigned to this bin (2):
- OsR498G0307005200.01
- OsR498G1018710900.01

MapMan bin: External stimuli response > symbiont > lipid biosynthesis > glycerol-3-phosphate acyl transferase (RAM2)
Identifier: 26.10.3.2
Parent bin: External stimuli response > symbiont > lipid biosynthesis
